# Dpysl2
Organism: Rattus norvegicus (translated from human by orthology)
Evidence: text mining, prediction, high-throughput screens or automatic expansion of pathway diagrams; not curated as such by hand
Identifier: P47942
Protein name: Dihydropyrimidinase-related protein 2

Text-mined or predicted regulation:
- Phosphorylation at Tyr32 by A6JCB2 [Sparser; PMID 32655376]
- Phosphorylation at Tyr479 by Cxcl12 [REACH; PMID 20506281]
- Phosphorylation at Thr509 by Cdk5 [REACH, RLIMS-P, Sparser; PMID 19541473, 20961402, 23044265, 23308041, 25628530, 27609071, 28674493, 32655376]; A0A8I5Y5L2 [REACH; PMID 23308041]; Sema3a [REACH; PMID 16230462]; R4GNK3 [Sparser; PMID 32655376]; Mapk8 [KEA; PMID 17570479]
- Phosphorylation at Thr514 by Cdk5 [REACH, RLIMS-P, Sparser; PMID 20961402, 23044265, 25628530, 26555036, 28674493, 32655376]; A0A8I5Y5L2 [REACH; PMID 23308041]; Rhoa [REACH; PMID 32019603]; App [Sparser; PMID 32019603]; Cdk1 [KEA; PMID 17570479]; Mapk8 [KEA; PMID 17570479]
- Phosphorylation at Ser518 by Cdk5 [REACH, Sparser; PMID 20961402, 25628530, 28674493, 32655376]
- Phosphorylation at Ser522 by Gsk3b [REACH, RLIMS-P, Sparser; PMID 19541473, 20961402, 23308041, 25104922, 27079722, 32655376]; Cdk5r1 [Sparser; PMID 27609071, 29758318, 31680630, 33478555, 34773219]; Anxa1 [REACH, Sparser; PMID 22826151, 28077789]; Sema3a [REACH, Sparser; PMID 16230462, 24416616]; A0A8I5Y5L2 [REACH; PMID 23308041]; Sst [REACH; PMID 33401710]; Atmin [Sparser; PMID 27149854]
- Phosphorylation at Thr555 by Rhoa [REACH; PMID 15207709, 18053124, 24416616, 26804001, 32804096, 33467671]; Gsk3b [Sparser; PMID 19666111]; App [REACH; PMID 29926835]; Mbtps1 [Sparser; PMID 29066950]